MapMan bin: Vesicle trafficking > post-Golgi trafficking > vesicle tethering > RAB-GTPase guanyl-nucleotide exchange > RAB-H1 GTPase nucleotide exchange factor (LOT)
Species: Panicum hallii
Database: MapMan bin assignment (PLAZA 5.0)
Identifier: 22.3.4.3.1
Parent bin: Vesicle trafficking > post-Golgi trafficking > vesicle tethering > RAB-GTPase guanyl-nucleotide exchange

Genes assigned to this bin (1):
- Pahal.7G332300
